Gluconeogenesis in Porphyrobacter LM 6

Genome GCF_001720465.1 (Alphaproteobacteria); 3 of 6 orthologous groups present.

- PpsA, Phosphoenolpyruvate synthase/pyruvate phosphate dikinase (COG0574; EC 2.7.9.1;EC 2.7.9.2): BG023_RS09340 (WP_069310200.1, 890 aa)
  pyruvate + phosphate + ATP = phosphoenolpyruvate + AMP + diphosphate + H(+); pyruvate + ATP + H2O = phosphoenolpyruvate + AMP + phosphate + 2 H(+)
- PckA, Phosphoenolpyruvate carboxykinase, ATP-dependent (COG1866; EC 4.1.1.49): BG023_RS06680 (WP_069309767.1, 538 aa)
  oxaloacetate + ATP = phosphoenolpyruvate + ADP + CO2
- SuhB, Archaeal fructose-1,6-bisphosphatase (COG0483; EC 3.1.3.11): BG023_RS01005 (WP_069308795.1, 260 aa), BG023_RS02560 (WP_069309070.1, 258 aa), BG023_RS08535 (WP_233992962.1, 264 aa), BG023_RS08795 (WP_069310112.1, 272 aa)
  beta-D-fructose 1,6-bisphosphate + H2O = beta-D-fructose 6-phosphate + phosphate
Not found in this genome: PckG (COG1274), Fbp (COG0158), FbpC (COG3855)
